Cysteine and methionine metabolism in Fusarium fujikuroi
Subsystem of Fusarium_fujikuroi_gca_900096505.version_1-O--86.3471133838301 (zoey-rw/soil_microbe_GEMs), a genome-scale metabolic model of Fusarium fujikuroi. It holds 6 reactions and 8 genes.
The model file names no subsystems; reactions are grouped by the subsystem or pathway that their identifiers have in BiGG, VMH, KEGG or MetaCyc, so a group may be only a fragment of its pathway.

1. Acetyl-CoA:L-homoserine O-acetyltransferase (2.3.1.31)
   acetyl-CoA(4-) + L-homoserine zwitterion <-> O-acetyl-L-homoserine zwitterion + coenzyme A(4-)  (cytosol)
   Genes: SCV33416 or SCV53540

2. O-acetyl-L-homoserine:hydrogen sulfide S-(3-amino-3-carboxypropyl)transferase (2.5.1.49)
   O-acetyl-L-homoserine zwitterion + hydrogen sulfide -> acetate + H+ + L-homocysteine zwitterion  (cytosol)
   Genes: SCV28778 or SCV28773 or SCV51280

3. S-Adenosyl-L-methionine:L-homocysteine S-methyltransferase (2.1.1.10)
   S-adenosyl-L-methionine zwitterion + L-homocysteine zwitterion -> S-adenosyl-L-homocysteine zwitterion + 2 H+ + L-methionine zwitterion  (cytosol)
   Genes: SCV46071

4. S-Adenosyl-L-homocysteine hydrolase (3.3.1.1)
   S-adenosyl-L-homocysteine zwitterion + H2O + H+ <-> adenosine + L-homocysteine zwitterion  (cytosol)
   Genes: SCV53446

5. 5-Methyltetrahydrofolate:L-homocysteine S-methyltransferase (2.1.1.13)
   L-methionine zwitterion + (6S)-5,6,7,8-tetrahydrofolate <-> 5-methyltetrahydrofolate(2-) + L-homocysteine zwitterion  (cytosol)

6. L-methionine:2-oxo-acid aminotransferase, EC 2.6.1.5, 2.6.1.57
   2-oxoglutarate + L-methionine zwitterion -> 4-methylthio-2-oxobutanoate + L-glutamate  (cytosol)
   Genes: SCV31355